Glycosylphosphatidylinositol-anchor biosynthesis in Agreia pratensis

Class: Glycolipid biosynthesis. Proteins placed by automatic annotation (unreviewed entries).

Other members. Genes: SAMN06296010_0379 (A0A1X7IDY8), SAMN06296010_2711 (A0A1X7KLA4)
